One subsystem of 10089 (GEMsforTrophicLevels), a genome-scale metabolic model of Mus caroli: 148 reactions and 938 genes (part 1 of 3).

- fatty acid-ligands + PPARA => activation-ppara in the nucleus. HMR_0024, encoded by (Ncor1 [MGP_CAROLIEiJ_G0016491] and Hdac3 [MGP_CAROLIEiJ_G0022203] and Tbl1xr1 [MGP_CAROLIEiJ_G0024883] and MGP_CAROLIEiJ_G0027763 and LOC110286635 [MGP_CAROLIEiJ_G0033202]) or (Ncoa2 [MGP_CAROLIEiJ_G0013954] and Crebbp [MGP_CAROLIEiJ_G0020398] and Ncoa3 [MGP_CAROLIEiJ_G0024694]) or (MGP_CAROLIEiJ_G0027763 and Sin3a [MGP_CAROLIEiJ_G0032261]) or (Ncor1 [MGP_CAROLIEiJ_G0016491] and Sin3a [MGP_CAROLIEiJ_G0032261]) or (Ncor1 [MGP_CAROLIEiJ_G0016491] and Hdac3 [MGP_CAROLIEiJ_G0022203] and MGP_CAROLIEiJ_G0027763 and Sin3a [MGP_CAROLIEiJ_G0032261]) or Fhl2 [MGP_CAROLIEiJ_G0014092] or Med1 [MGP_CAROLIEiJ_G0017076] or Nr1d1 [MGP_CAROLIEiJ_G0017097] or Ncoa1 [MGP_CAROLIEiJ_G0017583] or MGP_CAROLIEiJ_G0017645 or Ppara [MGP_CAROLIEiJ_G0020129] or MGP_CAROLIEiJ_G0022903 or Rxra [MGP_CAROLIEiJ_G0023344] or Ncoa6 [MGP_CAROLIEiJ_G0024528] or Helz2 [MGP_CAROLIEiJ_G0024801] or Tgs1 [MGP_CAROLIEiJ_G0025779] or MGP_CAROLIEiJ_G0025780 or Smarcd3 [MGP_CAROLIEiJ_G0027020] or Fabp1 [MGP_CAROLIEiJ_G0028481] or Sin3b [MGP_CAROLIEiJ_G0031226] or Chd9 [MGP_CAROLIEiJ_G0031364] or Carm1 [MGP_CAROLIEiJ_G0031876] or Rora [MGP_CAROLIEiJ_G0032393].
- cocaine + H2O => benzoate + ecgonine-methyl ester + H+ in the cytosol. Carboxylesterase (EC 3.1.1.1, 3.1.1.84, 3.1.1.56), encoded by MGP_CAROLIEiJ_G0017460 or MGP_CAROLIEiJ_G0017461 or MGP_CAROLIEiJ_G0031378 or LOC110300390 [MGP_CAROLIEiJ_G0031379] or LOC110300388 [MGP_CAROLIEiJ_G0031380] or LOC110300014 [MGP_CAROLIEiJ_G0031383] or MGP_CAROLIEiJ_G0031384 or Ces5a [MGP_CAROLIEiJ_G0031385] or LOC110299706 [MGP_CAROLIEiJ_G0031456] or LOC110299697 [MGP_CAROLIEiJ_G0031457] or LOC147002351 [MGP_CAROLIEiJ_G0031458] or LOC110299698 [MGP_CAROLIEiJ_G0031459] or MGP_CAROLIEiJ_G0031460 or MGP_CAROLIEiJ_G0031462.
- cocaine + H2O => benzoate + ecgonine-methyl ester + H+ in the endoplasmic reticulum. HMR_8645 (EC 3.1.1.84), encoded by LOC110299706 [MGP_CAROLIEiJ_G0031456] or LOC110299697 [MGP_CAROLIEiJ_G0031457] or LOC147002351 [MGP_CAROLIEiJ_G0031458] or LOC110299698 [MGP_CAROLIEiJ_G0031459] or MGP_CAROLIEiJ_G0031460.
- ecgonine-methyl ester + H2O => ecgonine + H+ + methanol in the endoplasmic reticulum. HMR_8648 (EC 3.1.1.3), encoded by Aadac [MGP_CAROLIEiJ_G0025025].
- 8-peroxy-docosahexaenoate + H+ <=> DHA + O2- in the cytosol. HMR_1404, no gene assigned. PMID 10694406.
- 7-peroxy-docosahexaenoate + H+ <=> DHA + O2- in the cytosol. HMR_1403, no gene assigned. PMID 10694406.
- DHA + O2- => 10-peroxy-docosahexaenoate + H+ in the cytosol. HMR_1405, no gene assigned. PMID 10694406.
- 10-peroxy-docosahexaenoate + ascorbate + O2 => 14-hydroperoxy-H4-neuroprostane + monodehydroascorbate in the cytosol. HMR_1415, no gene assigned. PMID 12088281, 10694406.
- 14-hydroperoxy-H4-neuroprostane + ascorbate <=> 14-hydroxy-E4-neuroprostane + dehydroascorbic acid + H2O in the cytosol. HMR_1428, no gene assigned. PMID 12088281, 10694406.
- 7-hydroperoxy-H4-neuroprostane + ascorbate <=> 7-hydroxy-E4-neuroprostane + dehydroascorbic acid + H2O in the cytosol. HMR_1420, no gene assigned. PMID 10694406, 12088281.
- 7-hydroperoxy-H4-neuroprostane + ascorbate <=> 7-hydroxy-D4-neuroprostane + dehydroascorbic acid + H2O in the cytosol. HMR_1421, no gene assigned. PMID 12088281, 10694406.
- 10-hydroperoxy-H4-neuroprostane + ascorbate <=> 10-hydroxy-E4-neuroprostane + dehydroascorbic acid + H2O in the cytosol. HMR_1422, no gene assigned. PMID 12088281, 10694406.
- 10-hydroperoxy-H4-neuroprostane + ascorbate <=> 10-hydroxy-D4-neuroprostane + dehydroascorbic acid + H2O in the cytosol. HMR_1423, no gene assigned. PMID 12088281, 10694406.
- 11-hydroperoxy-H4-neuroprostane + ascorbate <=> 11-hydroxy-E4-neuroprostane + dehydroascorbic acid + H2O in the cytosol. HMR_1424, no gene assigned. PMID 10694406, 12088281.
- 11-hydroperoxy-H4-neuroprostane + ascorbate <=> 11-hydroxy-D4-neuroprostane + dehydroascorbic acid + H2O in the cytosol. HMR_1425, no gene assigned. PMID 12088281, 10694406.
- 13-hydroperoxy-H4-neuroprostane + ascorbate <=> 13-hydroxy-E4-neuroprostane + dehydroascorbic acid + H2O in the cytosol. HMR_1426, no gene assigned. PMID 12088281, 10694406.
- 14-hydroperoxy-H4-neuroprostane + ascorbate <=> 14-hydroxy-D4-neuroprostane + dehydroascorbic acid + H2O in the cytosol. HMR_1429, no gene assigned. PMID 12088281, 10694406.
- 20-hydroperoxy-H4-neuroprostane + ascorbate <=> 20-hydroxy-D4-neuroprostane + dehydroascorbic acid + H2O in the cytosol. HMR_1432, no gene assigned. PMID 12088281, 10694406.
- 20-hydroperoxy-H4-neuroprostane + ascorbate <=> 20-hydroxy-E4-neuroprostane + dehydroascorbic acid + H2O in the cytosol. HMR_1433, no gene assigned. PMID 12088281, 10694406.
- dehydroascorbic acid + H2O + peptidylamidoglycolate <=> ascorbate + O2 + peptidylglycine in the cytosol. HMR_9542 (EC 1.14.17.3), encoded by Pam [MGP_CAROLIEiJ_G0014478].
- 11-peroxy-docosahexaenoate + H+ <=> DHA + O2- in the cytosol. HMR_1406, no gene assigned. PMID 10694406.
- 14-peroxy-docosahexaenoate + H+ <=> DHA + O2- in the cytosol. HMR_1407, no gene assigned. PMID 10694406.
- 16-peroxy-docosahexaenoate + H+ <=> DHA + O2- in the cytosol. HMR_1408, no gene assigned. PMID 10694406.
- 17-peroxy-docosahexaenoate + H+ <=> DHA + O2- in the cytosol. HMR_1409, no gene assigned. PMID 10694406.
- 2 DHA + 3 O2 => 11-peroxy-docosahexaenoate + 4-hydroperoxy-H4-neuroprostane + H+ in the cytosol. HMR_1410, no gene assigned. PMID 12088281, 10694406.
- 4-hydroperoxy-H4-neuroprostane + 2 H+ <=> 4-hydroxy-D4-neuroprostane + H2O in the cytosol. HMR_1418, no gene assigned. PMID 12088281, 10694406.
- 4-hydroperoxy-H4-neuroprostane + 2 H+ <=> 4-hydroxy-E4-neuroprostane + H2O in the cytosol. HMR_1419, no gene assigned. PMID 12088281, 10694406.
- 2 DHA + 3 O2 => 11-peroxy-docosahexaenoate + 7-hydroperoxy-H4-neuroprostane + H+ in the cytosol. HMR_1411, no gene assigned. PMID 12088281, 10694406.
- 2 DHA + 3 O2 => 10-hydroperoxy-H4-neuroprostane + 14-peroxy-docosahexaenoate + H+ in the cytosol. HMR_1412, no gene assigned. PMID 12088281, 10694406.
- 2 DHA + 3 O2 => 11-hydroperoxy-H4-neuroprostane + 7-peroxy-docosahexaenoate + H+ in the cytosol. HMR_1413, no gene assigned. PMID 12088281, 10694406.
- 2 DHA + 3 O2 => 13-hydroperoxy-H4-neuroprostane + 17-peroxy-docosahexaenoate + H+ in the cytosol. HMR_1414, no gene assigned. PMID 12088281, 10694406.
- 13-hydroperoxy-H4-neuroprostane + 2 H+ <=> 13-hydroxy-D4-neuroprostane + H2O in the cytosol. HMR_1427, no gene assigned. PMID 12088281, 10694406.
- 2 DHA + 3 O2 => 14-peroxy-docosahexaenoate + 17-hydroperoxy-H4-neuroprostane + H+ in the cytosol. HMR_1416, no gene assigned. PMID 12088281, 10694406.
- 17-hydroperoxy-H4-neuroprostane + 2 H+ <=> 17-hydroxy-E4-neuroprostane + H2O in the cytosol. HMR_1430, no gene assigned. PMID 12088281, 10694406.
- 17-hydroperoxy-H4-neuroprostane + 2 H+ <=> 17-hydroxy-D4-neuroprostane + H2O in the cytosol. HMR_1431, no gene assigned. PMID 12088281, 10694406.
- 2 DHA + 3 O2 => 16-peroxy-docosahexaenoate + 20-hydroperoxy-H4-neuroprostane + H+ in the cytosol. HMR_1417, no gene assigned. PMID 12088281, 10694406.
- dextrin + H2O => dextrin(n-1) + glucose in the cytosol. HMR_9464 (EC 3.2.1.3, 3.2.1.10), encoded by Kansl3 [MGP_CAROLIEiJ_G0014034] or Sap130 [MGP_CAROLIEiJ_G0022064] or MGP_CAROLIEiJ_G0022128 or Si [MGP_CAROLIEiJ_G0025072] or MGP_CAROLIEiJ_G0028265 or Setd5 [MGP_CAROLIEiJ_G0028715].
- H2O + isomaltose => 2 glucose in the extracellular. HMR_9465 (EC 3.2.1.10), encoded by Si [MGP_CAROLIEiJ_G0025072]. PMID 17194452.
- 1-deoxy-1-(N6-lysino)-D-fructose + ATP <=> ADP + fructoselysine-3-phosphate + H+ in the cytosol. HMR_9466 (EC 2.7.1.-), encoded by Fam20b [MGP_CAROLIEiJ_G0014739] or Fn3krp [MGP_CAROLIEiJ_G0017564] or Fn3k [MGP_CAROLIEiJ_G0017565] or MGP_CAROLIEiJ_G0026171 or Nol9 [MGP_CAROLIEiJ_G0026846]. PMID 11016445.
- ADP + fructoseglycine-ketone-3-phosphate + H+ <=> ATP + fructoseglycine in the cytosol. HMR_9467 (EC 2.7.1.-), encoded by Fam20b [MGP_CAROLIEiJ_G0014739] or Fn3krp [MGP_CAROLIEiJ_G0017564] or Fn3k [MGP_CAROLIEiJ_G0017565] or MGP_CAROLIEiJ_G0026171 or Nol9 [MGP_CAROLIEiJ_G0026846]. PMID 11016445.
- H2O + neurotensin => neurotensin 1-10 + neurotensin 11-13 in the cytosol. HMR_9468 (EC 3.4.24.16), encoded by Nln [MGP_CAROLIEiJ_G0018857]. PMID 11284698, 9257187, 8869556.
- dynorphin A-(1-8) + H2O => dynorphin A-(1-5) + dynorphin A-(6-8) in the cytosol. HMR_9469 (EC 3.4.24.15), encoded by Thop1 [MGP_CAROLIEiJ_G0015617]. PMID 11284698, 8373360.
- H+ + L-sorbose + NADH <=> L-iditol + NAD+ in the cytosol. HMR_9470 (EC 1.1.1.14), encoded by Sord [MGP_CAROLIEiJ_G0024209]. PMID 6870831.
- 2,3-cyclic-UMP + H2O => 3-UMP + H+ in the cytosol. HMR_9471 (EC 3.1.4.37), encoded by Cnp [MGP_CAROLIEiJ_G0017177]. PMID 12225906.
- H2O + neuromedin B => neuromedin B(1-3) + neuromedin B(4-10) in the cytosol. HMR_9472 (EC 3.4.14.9), encoded by Tpp1 [MGP_CAROLIEiJ_G0030239]. PMID 12038963.
- H2O + neuromedin N => leucine + neuromedin N(1-4) in the cytosol. HMR_9473 (EC 3.4.17.1, 3.4.17.5), encoded by Cpa6 [MGP_CAROLIEiJ_G0013948] or Cpa3 [MGP_CAROLIEiJ_G0024880] or Cpa2 [MGP_CAROLIEiJ_G0028187] or Cpa5 [MGP_CAROLIEiJ_G0028189] or Cpa1 [MGP_CAROLIEiJ_G0028190]. PMID 1309362.
- hippurate + SAM => H+ + O-methylhippurate + SAH in the cytosol. HMR_9474 (EC 2.1.1.6), encoded by Comt [MGP_CAROLIEiJ_G0020545] or Tomt [MGP_CAROLIEiJ_G0030070] or Lrrc51 [MGP_CAROLIEiJ_G0030072]. PMID 4436409.
- 2 H2O + somatostatin => alanine + glycine + somatostatin fragment 3-14 in the cytosol. HMR_9475 (EC 3.4.21.35), encoded by MGP_CAROLIEiJ_G0029648 or MGP_CAROLIEiJ_G0029649 or MGP_CAROLIEiJ_G0029650 or MGP_CAROLIEiJ_G0029651 or LOC110298252 [MGP_CAROLIEiJ_G0029652] or MGP_CAROLIEiJ_G0029653. PMID 9355730.
- H2O + D-alanyl-D-alanine <=> 2 alanine in the cytosol. Hydrolysis of Alanylalanine, encoded by Cndp1 [MGP_CAROLIEiJ_G0022450] or Cndp2 [MGP_CAROLIEiJ_G0022451]. PMID 6993048, 4919261, 20178671, 12473676.
- H2O + TRH => 5-oxoproline + histidyl-prolinamide in the cytosol. HMR_9476 (EC 3.4.19.6), encoded by Trhde [MGP_CAROLIEiJ_G0015808]. PMID 10491199.
- H2O + N-acetyl-seryl-aspartyl-lysyl-proline => lysyl-proline + N-acetyl-seryl-aspartate in the cytosol. HMR_9477 (EC 3.4.15.1), encoded by LOC110304805 [MGP_CAROLIEiJ_G0017305]. PMID 11244003.
- beta-casomorphin + H2O => beta-casomorphin (1-6) + isoleucine in the cytosol. HMR_9478 (EC 3.4.15.-), encoded by Ace2 [MGP_CAROLIEiJ_G0033558]. PMID 10969042, 11815627.
- H2O + neocasomorphin => isoleucine + neocasomorphin (1-5) in the cytosol. HMR_9479 (EC 3.4.15.-), encoded by Ace2 [MGP_CAROLIEiJ_G0033558]. PMID 10969042, 11815627.
- apelin-13 + H2O => apelin-(1-12) + phenylalanine in the cytosol. HMR_9480 (EC 3.4.15.-), encoded by Ace2 [MGP_CAROLIEiJ_G0033558]. PMID 11815627, 10969042, 11384769.
- 2 H2O + kinetensin => kinetensin 1-7 + leucine + phenylalanine in the cytosol. HMR_9481 (EC 3.4.21.39), encoded by LOC110309191 [MGP_CAROLIEiJ_G0019326]. PMID 1800960.
- H2O + kinetensin => kinetensin 1-8 + leucine in the cytosol. HMR_9482 (EC 3.4.17.1, 3.4.17.5), encoded by Cpa6 [MGP_CAROLIEiJ_G0013948] or Cpa3 [MGP_CAROLIEiJ_G0024880] or Cpa2 [MGP_CAROLIEiJ_G0028187] or Cpa5 [MGP_CAROLIEiJ_G0028189] or Cpa1 [MGP_CAROLIEiJ_G0028190]. PMID 1800960.
- H2O + P1,P4-bis(5-guanosyl)-tetraphosphate => GMP + GTP + 2 H+ in the cytosol. HMR_9484 (EC 3.6.1.17), encoded by Nudt2 [MGP_CAROLIEiJ_G0025913].
- chitin + H2O => chitin(n-1) + N-acetylglucosamine in the cytosol. HMR_9485 (EC 3.2.1.14), encoded by Chit1 [MGP_CAROLIEiJ_G0014613] or Chi3l1 [MGP_CAROLIEiJ_G0014614] or LOC110291157 [MGP_CAROLIEiJ_G0025484] or MGP_CAROLIEiJ_G0025485 or LOC110291528 [MGP_CAROLIEiJ_G0025486] or MGP_CAROLIEiJ_G0028979.
- glycoprotein-N-acetyl-D-glucosaminyl-phospho-D-mannose + H2O <=> glycoprotein-phospho-D-mannose + N-acetylglucosamine in the cytosol. HMR_9548 (EC 3.1.4.45), encoded by Nagpa [MGP_CAROLIEiJ_G0020423].
- (ADP-D-ribosyl)n+1-acceptor + NAD+ <=> (ADP-D-ribosyl)n-acceptor + H+ + nicotinamide in the cytosol. HMR_9487 (EC 2.4.2.30), encoded by (Tnks2 [MGP_CAROLIEiJ_G0022907] and Tnks [MGP_CAROLIEiJ_G0030977]) or Parp1 [MGP_CAROLIEiJ_G0014978] or Parp8 [MGP_CAROLIEiJ_G0018917] or Parp2 [MGP_CAROLIEiJ_G0019204] or Parp4 [MGP_CAROLIEiJ_G0019339] or Parp10 [MGP_CAROLIEiJ_G0019914] or Parp14 [MGP_CAROLIEiJ_G0020706] or Parp9 [MGP_CAROLIEiJ_G0020708] or Tiparp [MGP_CAROLIEiJ_G0025044] or Zc3hav1 [MGP_CAROLIEiJ_G0028233] or Parp12 [MGP_CAROLIEiJ_G0028242] or Parp11 [MGP_CAROLIEiJ_G0028897] or Parp6 [MGP_CAROLIEiJ_G0032306] or MGP_CAROLIEiJ_G0032354 or MGP_CAROLIEiJ_G0032625.
- H2O + ubiquitin C terminal thiolester => H+ + thiol + ubiquitin in the cytosol. HMR_9490 (EC 3.1.2.15), encoded by Usp37 [MGP_CAROLIEiJ_G0014264] or MGP_CAROLIEiJ_G0014388 or MGP_CAROLIEiJ_G0014863 or MGP_CAROLIEiJ_G0015737 or Usp15 [MGP_CAROLIEiJ_G0015866] or Pan2 [MGP_CAROLIEiJ_G0015930] or Usp34 [MGP_CAROLIEiJ_G0016137] or Usp22 [MGP_CAROLIEiJ_G0016471] or Usp43 [MGP_CAROLIEiJ_G0016532] or Usp32 [MGP_CAROLIEiJ_G0016903] or Usp36 [MGP_CAROLIEiJ_G0017480] or Usp7 [MGP_CAROLIEiJ_G0020435] or MGP_CAROLIEiJ_G0020878 or Usp16 [MGP_CAROLIEiJ_G0020899] or MGP_CAROLIEiJ_G0021706 or Usp14 [MGP_CAROLIEiJ_G0021990] or Stambpl1 [MGP_CAROLIEiJ_G0022887] or Usp20 [MGP_CAROLIEiJ_G0023407] or Usp8 [MGP_CAROLIEiJ_G0024241] or Usp13 [MGP_CAROLIEiJ_G0024923] or Usp33 [MGP_CAROLIEiJ_G0025743] or Usp45 [MGP_CAROLIEiJ_G0025846] or Usp1 [MGP_CAROLIEiJ_G0026188] or Usp24 [MGP_CAROLIEiJ_G0026230] or MGP_CAROLIEiJ_G0026680 or Usp46 [MGP_CAROLIEiJ_G0027301] or Usp30 [MGP_CAROLIEiJ_G0027588] or Usp42 [MGP_CAROLIEiJ_G0027985] or Usp12 [MGP_CAROLIEiJ_G0028028] or Stambp [MGP_CAROLIEiJ_G0028559] or MGP_CAROLIEiJ_G0028813 or Usp5 [MGP_CAROLIEiJ_G0028854] or Usp35 [MGP_CAROLIEiJ_G0029998] or Usp47 [MGP_CAROLIEiJ_G0030332] or Usp31 [MGP_CAROLIEiJ_G0030409] or Usp38 [MGP_CAROLIEiJ_G0031258] or Cyld [MGP_CAROLIEiJ_G0031361] or Usp10 [MGP_CAROLIEiJ_G0031631] or Usp2 [MGP_CAROLIEiJ_G0032097] or Usp28 [MGP_CAROLIEiJ_G0032173] or Usp3 [MGP_CAROLIEiJ_G0032380] or Usp4 [MGP_CAROLIEiJ_G0032685] or Usp27x [MGP_CAROLIEiJ_G0032883] or Otud5 [MGP_CAROLIEiJ_G0032900] or Usp11 [MGP_CAROLIEiJ_G0032966] or Usp26 [MGP_CAROLIEiJ_G0033063] or Usp51 [MGP_CAROLIEiJ_G0033506].
- [protein]-L-lysine + ATP + ubiquitin => [protein]-N-ubiquityllysine + AMP + PPi in the cytosol. HMR_9491 (EC 6.3.2.19), encoded by (Rnf20 [MGP_CAROLIEiJ_G0026015] and Rnf40 [MGP_CAROLIEiJ_G0030512]) or (MGP_CAROLIEiJ_G0029232 and MGP_CAROLIEiJ_G0029569) or (Rnf2 [MGP_CAROLIEiJ_G0014694] and Ring1 [MGP_CAROLIEiJ_G0021436]) or MGP_CAROLIEiJ_G0013968 or Rnf149 [MGP_CAROLIEiJ_G0014072] or Hecw2 [MGP_CAROLIEiJ_G0014136] or Bard1 [MGP_CAROLIEiJ_G0014236] or Marchf4 [MGP_CAROLIEiJ_G0014244] or Rnf25 [MGP_CAROLIEiJ_G0014269] or Trip12 [MGP_CAROLIEiJ_G0014339] or Ube2f [MGP_CAROLIEiJ_G0014417] or Rnf152 [MGP_CAROLIEiJ_G0014482] or Ube2t [MGP_CAROLIEiJ_G0014629] or MGP_CAROLIEiJ_G0014749 or Shprh [MGP_CAROLIEiJ_G0015115] or Rnf146 [MGP_CAROLIEiJ_G0015209] or Rnf217 [MGP_CAROLIEiJ_G0015218] or Hace1 [MGP_CAROLIEiJ_G0015300] or Sh3rf3 [MGP_CAROLIEiJ_G0015339] or Herc4 [MGP_CAROLIEiJ_G0015400] or Ube2d1 [MGP_CAROLIEiJ_G0015428] or MGP_CAROLIEiJ_G0015486 or Cdc34 [MGP_CAROLIEiJ_G0015534] or Rnf126 [MGP_CAROLIEiJ_G0015540] or MGP_CAROLIEiJ_G0015751 or MGP_CAROLIEiJ_G0015836 or Marchf9 [MGP_CAROLIEiJ_G0015877] or Rnf41 [MGP_CAROLIEiJ_G0015937] or Rnf185 [MGP_CAROLIEiJ_G0016010] or Fancl [MGP_CAROLIEiJ_G0016148] or Rnf130 [MGP_CAROLIEiJ_G0016281] or Ube2b [MGP_CAROLIEiJ_G0016321] or Trim11 [MGP_CAROLIEiJ_G0016423] or MGP_CAROLIEiJ_G0016644 or Ube2g1 [MGP_CAROLIEiJ_G0016677] or MGP_CAROLIEiJ_G0016992 or MGP_CAROLIEiJ_G0017019 or MGP_CAROLIEiJ_G0017302 or Smurf2 [MGP_CAROLIEiJ_G0017331] or Ube2o [MGP_CAROLIEiJ_G0017447] or Rnf144a [MGP_CAROLIEiJ_G0017652] or MGP_CAROLIEiJ_G0017677 or MGP_CAROLIEiJ_G0017738 or Ubr7 [MGP_CAROLIEiJ_G0018044] or Hecw1 [MGP_CAROLIEiJ_G0018237] or Rnf182 [MGP_CAROLIEiJ_G0018472] or Mylip [MGP_CAROLIEiJ_G0018477] or Nhlrc1 [MGP_CAROLIEiJ_G0018485] or Rnf144b [MGP_CAROLIEiJ_G0018489] or Ube2ql1 [MGP_CAROLIEiJ_G0018692] or MGP_CAROLIEiJ_G0018869 or LOC110308876 [MGP_CAROLIEiJ_G0018975] or Ube2e2 [MGP_CAROLIEiJ_G0018976] or Ccnb1ip1 [MGP_CAROLIEiJ_G0019203] or Rnf31 [MGP_CAROLIEiJ_G0019302] or Mycbp2 [MGP_CAROLIEiJ_G0019574] or Marchf11 [MGP_CAROLIEiJ_G0019699] or Marchf6 [MGP_CAROLIEiJ_G0019710] or Rnf19a [MGP_CAROLIEiJ_G0019737] or MGP_CAROLIEiJ_G0019748 or MGP_CAROLIEiJ_G0019819 or Rnf139 [MGP_CAROLIEiJ_G0019821] or Mgrn1 [MGP_CAROLIEiJ_G0020412] or Dzip3 [MGP_CAROLIEiJ_G0020797] or Cblb [MGP_CAROLIEiJ_G0020804] or MGP_CAROLIEiJ_G0020990 or Prkn [MGP_CAROLIEiJ_G0021055] or MGP_CAROLIEiJ_G0021190 or Ube2i [MGP_CAROLIEiJ_G0021230] or Stub1 [MGP_CAROLIEiJ_G0021255] or Neurl1b [MGP_CAROLIEiJ_G0021280] or Rnf8 [MGP_CAROLIEiJ_G0021348] or MGP_CAROLIEiJ_G0021349 or Marchf2 [MGP_CAROLIEiJ_G0021414] or Rnf5 [MGP_CAROLIEiJ_G0021465] or Ubr2 [MGP_CAROLIEiJ_G0021694] or Uhrf1 [MGP_CAROLIEiJ_G0021775] or Pja2 [MGP_CAROLIEiJ_G0021824] or Birc6 [MGP_CAROLIEiJ_G0021879] or Mib1 [MGP_CAROLIEiJ_G0021996] or Rnf125 [MGP_CAROLIEiJ_G0022033] or Rnf138 [MGP_CAROLIEiJ_G0022034] or Ube2d2 [MGP_CAROLIEiJ_G0022118] or MGP_CAROLIEiJ_G0022210 or Sh3rf2 [MGP_CAROLIEiJ_G0022223] or Marchf3 [MGP_CAROLIEiJ_G0022289] or Nedd4l [MGP_CAROLIEiJ_G0022350] or Syvn1 [MGP_CAROLIEiJ_G0022583] or Uhrf2 [MGP_CAROLIEiJ_G0022867] or Hectd2 [MGP_CAROLIEiJ_G0022905] or Marchf5 [MGP_CAROLIEiJ_G0022911] or Neurl1 [MGP_CAROLIEiJ_G0023055] or Lrsam1 [MGP_CAROLIEiJ_G0023454] or MGP_CAROLIEiJ_G0023581 or MGP_CAROLIEiJ_G0023631 or Ube2e3 [MGP_CAROLIEiJ_G0023697] or Zswim2 [MGP_CAROLIEiJ_G0023716] or MGP_CAROLIEiJ_G0024002 or Ubr1 [MGP_CAROLIEiJ_G0024176] or Itch [MGP_CAROLIEiJ_G0024523] or Ube2c [MGP_CAROLIEiJ_G0024665] or Hltf [MGP_CAROLIEiJ_G0024878] or Siah2 [MGP_CAROLIEiJ_G0025012] or Ube2q1 [MGP_CAROLIEiJ_G0025217] or Rnf115 [MGP_CAROLIEiJ_G0025391] or Trim33 [MGP_CAROLIEiJ_G0025449] or MGP_CAROLIEiJ_G0025659 or Wwp1 [MGP_CAROLIEiJ_G0025837] or Ube2j1 [MGP_CAROLIEiJ_G0025869] or Topors [MGP_CAROLIEiJ_G0025894] or Ube2r2 [MGP_CAROLIEiJ_G0025908] or Trim32 [MGP_CAROLIEiJ_G0026102] or Ube2u [MGP_CAROLIEiJ_G0026199] or Hectd3 [MGP_CAROLIEiJ_G0026347] or Rnf19b [MGP_CAROLIEiJ_G0026508] or Trim63 [MGP_CAROLIEiJ_G0026618] or Mul1 [MGP_CAROLIEiJ_G0026692] or MGP_CAROLIEiJ_G0026713 or Ube4b [MGP_CAROLIEiJ_G0026814] or Mib2 [MGP_CAROLIEiJ_G0026896] or Ube2j2 [MGP_CAROLIEiJ_G0026913] or Ube3c [MGP_CAROLIEiJ_G0027045] or Ube2k [MGP_CAROLIEiJ_G0027252] or Uba6 [MGP_CAROLIEiJ_G0027338] or Rchy1 [MGP_CAROLIEiJ_G0027405] or Chfr [MGP_CAROLIEiJ_G0027538] or Ube3b [MGP_CAROLIEiJ_G0027595] or Brap [MGP_CAROLIEiJ_G0027691] or Rnf216 [MGP_CAROLIEiJ_G0027970] or Smurf1 [MGP_CAROLIEiJ_G0028003] or Rnf133 [MGP_CAROLIEiJ_G0028137] or Nrf1 [MGP_CAROLIEiJ_G0028181] or Ube2h [MGP_CAROLIEiJ_G0028182] or Cnot4 [MGP_CAROLIEiJ_G0028217] or Mkrn1 [MGP_CAROLIEiJ_G0028246] or Znrf2 [MGP_CAROLIEiJ_G0028407] or Herc3 [MGP_CAROLIEiJ_G0028447] or Rnf103 [MGP_CAROLIEiJ_G0028487] or Rad18 [MGP_CAROLIEiJ_G0028712] or Mkrn2 [MGP_CAROLIEiJ_G0028754] or Marchf8 [MGP_CAROLIEiJ_G0028769] or Ube2s [MGP_CAROLIEiJ_G0029131] or Ube2m [MGP_CAROLIEiJ_G0029200] or MGP_CAROLIEiJ_G0029309 or Herc2 [MGP_CAROLIEiJ_G0029807] or MGP_CAROLIEiJ_G0029813 or Mkrn3 [MGP_CAROLIEiJ_G0029819] or MGP_CAROLIEiJ_G0030187 or MGP_CAROLIEiJ_G0030188 or LOC110298015 [MGP_CAROLIEiJ_G0030189] or MGP_CAROLIEiJ_G0030190 or MGP_CAROLIEiJ_G0030424 or Sh3rf1 [MGP_CAROLIEiJ_G0031077] or Marchf1 [MGP_CAROLIEiJ_G0031092] or MGP_CAROLIEiJ_G0031346 or Siah1 [MGP_CAROLIEiJ_G0031347] or Amfr [MGP_CAROLIEiJ_G0031387] or Wwp2 [MGP_CAROLIEiJ_G0031537] or Rfwd3 [MGP_CAROLIEiJ_G0031573] or Znrf1 [MGP_CAROLIEiJ_G0031577] or Cbl [MGP_CAROLIEiJ_G0032102] or Ube4a [MGP_CAROLIEiJ_G0032131] or Ube2q2 [MGP_CAROLIEiJ_G0032242] or Herc1 [MGP_CAROLIEiJ_G0032378] or MGP_CAROLIEiJ_G0032420 or Uba7 [MGP_CAROLIEiJ_G0032667] or Rnf123 [MGP_CAROLIEiJ_G0032674] or Uba1 [MGP_CAROLIEiJ_G0032964] or Ube2a [MGP_CAROLIEiJ_G0032994] or Pja1 [MGP_CAROLIEiJ_G0033263] or MGP_CAROLIEiJ_G0033442 or Huwe1 [MGP_CAROLIEiJ_G0033495] or MGP_CAROLIEiJ_G0033586.
- peptidylproline-(omega=0) <=> peptidylproline-(omega=180) in the cytosol. HMR_9492 (EC 5.2.1.8), encoded by (MGP_CAROLIEiJ_G0014164 and Ppwd1 [MGP_CAROLIEiJ_G0018861] and Ppil1 [MGP_CAROLIEiJ_G0021340] and Ppie [MGP_CAROLIEiJ_G0026431]) or Ppil4 [MGP_CAROLIEiJ_G0015103] or Ppil6 [MGP_CAROLIEiJ_G0015269] or Fkbp10 [MGP_CAROLIEiJ_G0017171] or Fkbp1b [MGP_CAROLIEiJ_G0017591] or Fkbp3 [MGP_CAROLIEiJ_G0017790] or Cwc27 [MGP_CAROLIEiJ_G0018864] or Ppif [MGP_CAROLIEiJ_G0019019] or Fkbp11 [MGP_CAROLIEiJ_G0020243] or Ppil2 [MGP_CAROLIEiJ_G0020503] or Fkbp5 [MGP_CAROLIEiJ_G0021321] or Ppic [MGP_CAROLIEiJ_G0022279] or Fkbp2 [MGP_CAROLIEiJ_G0022623] or Ppig [MGP_CAROLIEiJ_G0023625] or Fkbp7 [MGP_CAROLIEiJ_G0023690] or LOC110290343 [MGP_CAROLIEiJ_G0024028] or Ppid [MGP_CAROLIEiJ_G0025085] or Ppih [MGP_CAROLIEiJ_G0026397] or Fkbp6 [MGP_CAROLIEiJ_G0027833] or MGP_CAROLIEiJ_G0028404 or Fkbp9 [MGP_CAROLIEiJ_G0028424] or Fkbp4 [MGP_CAROLIEiJ_G0028910] or Fkbp8 [MGP_CAROLIEiJ_G0031151] or Pin1 [MGP_CAROLIEiJ_G0031844] or Ppib [MGP_CAROLIEiJ_G0032373] or Nktr [MGP_CAROLIEiJ_G0032829] or MGP_CAROLIEiJ_G0033296.
- CoA + H+ + histone-N6-acetyl-L-lysine <=> acetyl-CoA + histone-L-lysine in the cytosol. HMR_9495 (EC 2.3.1.48), encoded by (Crebbp [MGP_CAROLIEiJ_G0020398] and Ncoa3 [MGP_CAROLIEiJ_G0024694]) or Kat7 [MGP_CAROLIEiJ_G0017004] or Kat2a [MGP_CAROLIEiJ_G0017182] or Ncoa1 [MGP_CAROLIEiJ_G0017583] or MGP_CAROLIEiJ_G0019005 or Elp3 [MGP_CAROLIEiJ_G0019425] or MGP_CAROLIEiJ_G0020054 or MGP_CAROLIEiJ_G0021743 or Kat5 [MGP_CAROLIEiJ_G0022561] or Oga [MGP_CAROLIEiJ_G0023021] or Gtf3c4 [MGP_CAROLIEiJ_G0023359] or Hat1 [MGP_CAROLIEiJ_G0023644] or Clock [MGP_CAROLIEiJ_G0027314] or Kat8 [MGP_CAROLIEiJ_G0030530] or Kat6a [MGP_CAROLIEiJ_G0030904].
- acetanilide + CoA <=> acetyl-CoA + aniline in the cytosol. HMR_9527 (EC 2.3.1.5), encoded by MGP_CAROLIEiJ_G0031098 or LOC110300118 [MGP_CAROLIEiJ_G0031099] or MGP_CAROLIEiJ_G0031100.
- [protein]-L-glutamine + alkylamine => [protein]-N5-alkylglutamine + NH4+ in the cytosol. HMR_9496 (EC 2.3.2.13), encoded by F13b [MGP_CAROLIEiJ_G0014669] or F13a1 [MGP_CAROLIEiJ_G0018434] or Tgm1 [MGP_CAROLIEiJ_G0019312] or Tgm5 [MGP_CAROLIEiJ_G0024180] or Tgm7 [MGP_CAROLIEiJ_G0024181] or MGP_CAROLIEiJ_G0024291 or MGP_CAROLIEiJ_G0024292 or Tgm2 [MGP_CAROLIEiJ_G0024583] or Tgm4 [MGP_CAROLIEiJ_G0032852].
- apppA + H2O => ADP + AMP + 2 H+ in the cytosol. HMR_9497 (EC 3.6.1.29), encoded by MGP_CAROLIEiJ_G0018948.
- H2O + S-palmitoylprotein => [protein]-L-cysteine + H+ + palmitate in the cytosol. HMR_9499 (EC 3.1.2.22), encoded by Egfl8 [MGP_CAROLIEiJ_G0021467] or MGP_CAROLIEiJ_G0021468 or LOC110293291 [MGP_CAROLIEiJ_G0026424].
- [protein]-L-cysteine + DNA containing 6-O-methylguanine <=> [protein]-S-methyl-L-cysteine + DNA containing guanine in the cytosol. HMR_9498 (EC 2.1.1.63), encoded by Mgmt [MGP_CAROLIEiJ_G0030604].
- [protein]-L-isoaspartate-methyl ester + H+ + SAH <=> [protein]-L-isoaspartate + SAM in the cytosol. HMR_9500 (EC 2.1.1.77), encoded by Pcmt1 [MGP_CAROLIEiJ_G0015098].
- 2 ferrocytochrome C + H+ + NADP+ <=> 2 ferricytochrome C + NADPH in the cytosol. HMR_9501 (EC 1.6.2.4), encoded by Por [MGP_CAROLIEiJ_G0027841].
- H2O + oxytocin => glycinamide + H+ + oxytocin 1-8 in the cytosol. HMR_9502 (EC 3.4.21.26), encoded by Prep [MGP_CAROLIEiJ_G0015296].
- ATP + rhodopsin => ADP + phosphorhodopsin in the cytosol. HMR_9503 (EC 2.7.11.14), encoded by MGP_CAROLIEiJ_G0030841.
- 6-methylmercaptopurine + H+ + SAH <=> SAM + thiopurine in the cytosol. HMR_9504 (EC 2.1.1.67), encoded by Tpmt [MGP_CAROLIEiJ_G0018486].
- ADP + alpha tubulin + H+ + Pi <=> ATP + detyrosinated alpha-tubulin + tyrosine in the cytosol. HMR_9505 (EC 6.3.2.25), encoded by Ttl [MGP_CAROLIEiJ_G0024280] or Ttll10 [MGP_CAROLIEiJ_G0026919] or Brpf1 [MGP_CAROLIEiJ_G0028719].
- 3-phosphopolynucleotide + H2O => Pi + polynucleotide in the cytosol. HMR_9506 (EC 3.1.3.32), encoded by Pnkp [MGP_CAROLIEiJ_G0029679].
- 5-phosphopolynucleotide + H2O => Pi + polynucleotide in the cytosol. HMR_9507 (EC 3.1.3.33), encoded by Rngtt [MGP_CAROLIEiJ_G0025875].
- (5)ppPur-mRNA + GTP <=> G(5)pppR-RNA + PPi in the cytosol. HMR_9508 (EC 2.7.7.50), encoded by Rngtt [MGP_CAROLIEiJ_G0025875].
- G(5)pppR-RNA + SAM <=> m7G(5')pppR-RNA + SAH in the cytosol. HMR_9509 (EC 2.1.1.56), encoded by Rnmt [MGP_CAROLIEiJ_G0022378].
- H+ + m7G(5')pppRm-RNA (mRNA containing a 2'-O-methylpurine cap) + SAH <=> m7G(5')pppR-RNA + SAM in the cytosol. HMR_9510 (EC 2.1.1.57), encoded by Cmtr1 [MGP_CAROLIEiJ_G0021350].
- H+ + m7G(5')pppm6Am (mRNA containing an N6,2'-O-dimethyladenosine cap) + SAH <=> m7G(5')pppAm + SAM in the cytosol. HMR_9511 (EC 2.1.1.62), encoded by Mettl3 [MGP_CAROLIEiJ_G0019240].
- CoA + N-tetradecanoylglycylpeptide <=> glycylpeptide + myristoyl-CoA in the cytosol. HMR_9512 (EC 2.3.1.97), encoded by MGP_CAROLIEiJ_G0017270 or Nmt2 [MGP_CAROLIEiJ_G0023132].
- H2O + NG,NG-dimethyl-L-arginine => citrulline + dimethylamine in the cytosol. HMR_9513 (EC 3.5.3.18), encoded by Ddah2 [MGP_CAROLIEiJ_G0021496] or Ddah1 [MGP_CAROLIEiJ_G0025715].
- NADPH + O2 + trimethylamine => H2O + NADP+ + trimethylamine-N-oxide in the cytosol. HMR_9514 (EC 1.14.13.8), encoded by Fmo4 [MGP_CAROLIEiJ_G0014776] or Fmo1 [MGP_CAROLIEiJ_G0014777] or Fmo2 [MGP_CAROLIEiJ_G0014778] or Fmo3 [MGP_CAROLIEiJ_G0014780] or Fmo5 [MGP_CAROLIEiJ_G0025402].
- H2O + N-acetyl-O-acetylneuraminate => acetate + N-acetylneuraminate in the cytosol. HMR_9515 (EC 3.1.1.53), encoded by Siae [MGP_CAROLIEiJ_G0031988].
- guanine + tRNA-queuine <=> queuine + tRNA-guanine in the cytosol. HMR_9518 (EC 2.4.2.29), encoded by Qtrt2 [MGP_CAROLIEiJ_G0020758] or Qtrt1 [MGP_CAROLIEiJ_G0031872].
- H+ + SAH + tRNA containing N2-methylguanine <=> SAM + tRNA-guanine in the cytosol. HMR_9519 (EC 2.1.1.214, 2.1.1.215, 2.1.1.216), encoded by Trmt1l [MGP_CAROLIEiJ_G0014693] or Trmt11 [MGP_CAROLIEiJ_G0015212] or Trmt1 [MGP_CAROLIEiJ_G0031304].
- SAH + tRNA containing N7-methylguanine <=> SAM + tRNA-guanine in the cytosol. HMR_9520 (EC 2.1.1.33), encoded by Mettl1 [MGP_CAROLIEiJ_G0015875].
- H+ + SAH + tRNA containing 5-methylaminomethyl-2-thiouridylate <=> SAM + tRNA containing 5-aminomethyl-2-thiouridine in the cytosol. HMR_9521 (EC 2.8.1.-), encoded by Trmu [MGP_CAROLIEiJ_G0020134].
- H2O + N-substituted aminoacyl tRNA => N-substituted amino acid + tRNA in the cytosol. HMR_9522 (EC 3.1.1.29), encoded by Ptrh2 [MGP_CAROLIEiJ_G0016918] or Mrpl58 [MGP_CAROLIEiJ_G0017400] or Ptrh1 [MGP_CAROLIEiJ_G0023450].
- PPi + tRNA containing 6-isopentenyladenosine <=> dimethylallyl-PP + tRNA in the cytosol. HMR_9523 (EC 2.5.1.75), encoded by MGP_CAROLIEiJ_G0026428.
- tRNA-pseudouridine <=> tRNA-uridine in the cytosol. HMR_9524 (EC 5.4.99.12), encoded by Pus1 [MGP_CAROLIEiJ_G0027551].
- arsenite + SAM <=> H+ + methylarsonate + SAH in the cytosol. HMR_9525 (EC 2.1.1.137), encoded by As3mt [MGP_CAROLIEiJ_G0023044].
- [beta-adrenergic-receptor] + ATP + H+ => ADP + phospho-[beta adrenergic receptor] in the cytosol. HMR_9528 (EC 2.7.11.15), encoded by Grk2 [MGP_CAROLIEiJ_G0022504] or Grk3 [MGP_CAROLIEiJ_G0027570].
- H2O + N-acetylmuramoyl-ala => alanine + N-acetylmuramate in the cytosol. HMR_9529 (EC 3.5.1.28), encoded by Pglyrp2 [MGP_CAROLIEiJ_G0021384] or LOC110291606 [MGP_CAROLIEiJ_G0025253] or Pglyrp3 [MGP_CAROLIEiJ_G0025254] or Pglyrp1 [MGP_CAROLIEiJ_G0029259].
- H2O + N4-(acetyl-beta-D-glucosaminyl)asparagine => aspartate + H+ + N-acetyl-beta-D-glucosaminylamine in the cytosol. HMR_9530 (EC 3.5.1.26), encoded by Aga [MGP_CAROLIEiJ_G0031051].
- 4-N-(n-acetyl-D-glucosaminyl)-protein + H2O => N-acetyl-beta-D-glucosaminylamine + peptide-L-aspartate in the cytosol. HMR_9531 (EC 3.5.1.52), encoded by Ngly1 [MGP_CAROLIEiJ_G0018968].
- AKG + O2 + peptide-L-aspartate => CO2 + peptide-3-hydroxy-L-aspartate + succinate in the cytosol. HMR_9532 (EC 1.14.11.16), encoded by Hif1an [MGP_CAROLIEiJ_G0023003] or Asph [MGP_CAROLIEiJ_G0025799].
- 3-methyl-2-oxobutanoate-dehydrogenase-phosphate + ADP <=> 3-methyl-2-oxobutanoate-dehydrogenase + ATP + H+ in the cytosol. HMR_9535 (EC 2.7.11.4), encoded by Bckdk [MGP_CAROLIEiJ_G0030529].
- H2O + sn-glycero-3-phospho-1-inositol => glycerol + H+ + inositol-1-phosphate in the cytosol. HMR_9536 (EC 3.1.4.43), encoded by Anxa3 [MGP_CAROLIEiJ_G0027432] or Gdpd2 [MGP_CAROLIEiJ_G0033275].
- H2O + sn-glycero-3-phospho-1-inositol => H+ + inositol + sn-glycerol-3-phosphate in the cytosol. HMR_9537 (EC 3.1.4.44), encoded by Gde1 [MGP_CAROLIEiJ_G0030368].
- H+ + NADH + vitamin K <=> NAD+ + reduced vitamin K in the cytosol. HMR_9538 (EC 1.6.5.2, 1.10.99.2), encoded by Nqo2 [MGP_CAROLIEiJ_G0018415] or Nqo1 [MGP_CAROLIEiJ_G0031535].
- H+ + L-arginyl-protein + tRNA(arg) <=> [protein] + L-arginyl-tRNA(arg) in the cytosol. HMR_9541 (EC 2.3.2.8), encoded by Ate1 [MGP_CAROLIEiJ_G0030556].

Subsystem: Isolated